# Thiamine metabolism - Pectobacterium polonicum
KEGG pathway ppoo00730
Organism: Pectobacterium polonicum (Prokaryotes > Bacteria > Enterobacteria > Pectobacterium)
Derived from the reference map by orthology, which does not show that the pathway is active here.
Only part of this genome's gene assignments is listed here.
Class: Metabolism > Metabolism of cofactors and vitamins

Thiamine biosynthesis, prokaryotes, AIR (+ DXP/tyrosine) => TMP/TPP (module M00127, complete in this genome):
1) Sulfur-carrier protein => Adenylyl-[sulfur-carrier protein]. Reaction R07459.
2) Adenylyl-[sulfur-carrier protein] => Thiocarboxy-[sulfur-carrier protein]. [Enzyme]-S-sulfanylcysteine + Adenylyl-[sulfur-carrier protein] + Reduced acceptor <=> AMP + Thiocarboxy-[sulfur-carrier protein] + [Enzyme]-cysteine + Acceptor (R07461, EC 2.8.1.4). Catalysed by tRNA uracil 4-sulfurtransferase: thiI (LW347_05795).
3) New starting compound: L-Tyrosine => Iminoglycine. L-Tyrosine + S-Adenosyl-L-methionine + Reduced acceptor <=> Iminoglycine + 4-Cresol + 5'-Deoxyadenosine + L-Methionine + Acceptor (R10246, EC 4.1.99.19). Catalysed by 2-iminoacetate synthase: thiH (LW347_01360).
4) 1-Deoxy-D-xylulose 5-phosphate + Iminoglycine + Thiocarboxy-[sulfur-carrier protein] => 2-[(2R,5Z)-2-Carboxy-4-methylthiazol-5(2H)-ylidene]ethyl phosphate. Reaction R10247.
5) 2-[(2R,5Z)-2-Carboxy-4-methylthiazol-5(2H)-ylidene]ethyl phosphate => 2-(2-Carboxy-4-methylthiazol-5-yl)ethyl phosphate. Reaction R09977.
6) New starting compound: Aminoimidazole ribotide => 4-Amino-2-methyl-5-(phosphooxymethyl)pyrimidine. Aminoimidazole ribotide + S-Adenosyl-L-methionine <=> 4-Amino-2-methyl-5-(phosphooxymethyl)pyrimidine + 5'-Deoxyadenosine + L-Methionine + Formate + CO (R03472, EC 4.1.99.17). Catalysed by phosphomethylpyrimidine synthase: thiC (LW347_01385).
7) 4-Amino-2-methyl-5-(phosphooxymethyl)pyrimidine => 4-Amino-5-hydroxymethyl-2-methylpyrimidine diphosphate. ATP + 4-Amino-2-methyl-5-(phosphooxymethyl)pyrimidine <=> ADP + 4-Amino-5-hydroxymethyl-2-methylpyrimidine diphosphate (R04509, EC 2.7.4.7). Catalysed by hydroxymethylpyrimidine/phosphomethylpyrimidine kinase: thiD (LW347_15175).
8) 4-Amino-5-hydroxymethyl-2-methylpyrimidine diphosphate + 2-(2-Carboxy-4-methylthiazol-5-yl)ethyl phosphate => Thiamin monophosphate. 4-Amino-5-hydroxymethyl-2-methylpyrimidine diphosphate + 2-(2-Carboxy-4-methylthiazol-5-yl)ethyl phosphate <=> Thiamin monophosphate + Diphosphate + CO2 (R10712, EC 2.5.1.3). Catalysed by thiamine-phosphate pyrophosphorylase: thiE (LW347_01380).
9) Thiamin monophosphate => Thiamin diphosphate. ATP + Thiamin monophosphate <=> ADP + Thiamin diphosphate (R00617, EC 2.7.4.16). Catalysed by thiamine-monophosphate kinase: thiL (LW347_05775).

Thiamine salvage pathway, HMP/HET => TMP (module M00899, complete in this genome):
1) 5-(2-Hydroxyethyl)-4-methylthiazole => 4-Methyl-5-(2-phosphooxyethyl)thiazole. ATP + 5-(2-Hydroxyethyl)-4-methylthiazole <=> ADP + 4-Methyl-5-(2-phosphooxyethyl)thiazole (R04448, EC 2.7.1.50). Catalysed by hydroxyethylthiazole kinase: thiM (LW347_15180).
2) New starting compound: 4-Amino-5-hydroxymethyl-2-methylpyrimidine => 4-Amino-2-methyl-5-(phosphooxymethyl)pyrimidine. ATP + 4-Amino-5-hydroxymethyl-2-methylpyrimidine <=> ADP + 4-Amino-2-methyl-5-(phosphooxymethyl)pyrimidine (R03471, EC 2.7.1.49). Catalysed by hydroxymethylpyrimidine/phosphomethylpyrimidine kinase: thiD.
3) 4-Amino-2-methyl-5-(phosphooxymethyl)pyrimidine => 4-Amino-5-hydroxymethyl-2-methylpyrimidine diphosphate. Reaction R04509 (thiD), as in step 7 of module M00127.
4) 4-Amino-5-hydroxymethyl-2-methylpyrimidine diphosphate + 4-Methyl-5-(2-phosphooxyethyl)thiazole => Thiamin monophosphate. 4-Amino-5-hydroxymethyl-2-methylpyrimidine diphosphate + 4-Methyl-5-(2-phosphooxyethyl)thiazole <=> Diphosphate + Thiamin monophosphate (R03223, EC 2.5.1.3). Catalysed by thiamine-phosphate pyrophosphorylase: thiE.

Further reactions:
  Thiamin monophosphate => Thiamine. Thiamin monophosphate + H2O <=> Thiamine + Orthophosphate (R02135, EC 3.1.3.1, 3.1.3.100). Catalysed by alkaline phosphatase: LW347_19945; ribosome biogenesis GTPase / thiamine phosphate phosphatase: rsgA (LW347_19065).
  Thiamin diphosphate => Thiamin monophosphate. Thiamin diphosphate + H2O <=> Thiamin monophosphate + Orthophosphate (R00615, EC 3.6.1.-). Catalysed by ribosome biogenesis GTPase / thiamine phosphate phosphatase: rsgA.
  Thiamin diphosphate => Thiamin triphosphate. Thiamin diphosphate + ADP <=> Thiamin triphosphate + AMP (R11319, EC 2.7.4.3). Catalysed by adenylate kinase: adk (LW347_06035).
  Thiamine => Thiamin monophosphate. ATP + Thiamine <=> ADP + Thiamin monophosphate (R02134, EC 2.7.1.89). Catalysed by thiamine kinase: thiK (LW347_12650).
  D-Glyceraldehyde 3-phosphate + Pyruvate => 1-Deoxy-D-xylulose 5-phosphate. Pyruvate + D-Glyceraldehyde 3-phosphate <=> 1-Deoxy-D-xylulose 5-phosphate + CO2 (R05636, EC 2.2.1.7). Catalysed by 1-deoxy-D-xylulose-5-phosphate synthase: dxs (LW347_05780).

Modules complete in this genome:
  Thiamine biosynthesis, prokaryotes, AIR (+ DXP/tyrosine) => TMP/TPP (M00127)
  Thiamine salvage pathway, HMP/HET => TMP (M00899)
